Pyridoxine 5'-phosphate biosynthesis in Thiopseudomonas alkaliphila

Class: Cofactor biosynthesis. Proteins placed by automatic annotation (unreviewed entries).

Sub-pathway: pyridoxine 5'-phosphate from D-erythrose 4-phosphate
Step 2 of 5: 4-phosphoerythronate dehydrogenase (EC 1.1.1.290). Genes: pdxB (AKN88_03415, A0A0K1XD44)
  4-phospho-D-erythronate + NAD(+) = (R)-3-hydroxy-2-oxo-4-phosphooxybutanoate + NADH + H(+) [RHEA:18829]
Step 3 of 5: phosphoserine transaminase (EC 2.6.1.52). Genes: serC (AKN88_01560, A0A0K1XBJ3)
  4-(phosphooxy)-L-threonine + 2-oxoglutarate = (R)-3-hydroxy-2-oxo-4-phosphooxybutanoate + L-glutamate [RHEA:16573]
  O-phospho-L-serine + 2-oxoglutarate = 3-phosphooxypyruvate + L-glutamate [RHEA:14329]
Step 4 of 5: 4-hydroxythreonine-4-phosphate dehydrogenase (EC 1.1.1.262). Genes: pdxA (AKN88_04675, A0A0K1XDQ2)
  4-(phosphooxy)-L-threonine + NAD(+) = 3-amino-2-oxopropyl phosphate + CO2 + NADH [RHEA:32275]
Step 5 of 5: pyridoxine 5'-phosphate synthase (EC 2.6.99.2). Genes: pdxJ (AKN88_00730, A0A0K1XBC8)
  3-amino-2-oxopropyl phosphate + 1-deoxy-D-xylulose 5-phosphate = pyridoxine 5'-phosphate + phosphate + 2 H2O + H(+) [RHEA:15265]
